Organism: Colius striatus. Proteins placed by automatic annotation (unreviewed entries).

Member: phosphatidylinositol-4,5-bisphosphate 3-kinase (EC 2.7.1.153); phosphatidylinositol 3-kinase (EC 2.7.1.137). Genes: N325_02211 (A0A091KNU3)
  a 1,2-diacyl-sn-glycero-3-phospho-(1D-myo-inositol-4,5-bisphosphate) + ATP = a 1,2-diacyl-sn-glycero-3-phospho-(1D-myo-inositol-3,4,5-trisphosphate) + ADP + H(+) [RHEA:21292]
  a 1,2-diacyl-sn-glycero-3-phospho-(1D-myo-inositol) + ATP = a 1,2-diacyl-sn-glycero-3-phospho-(1D-myo-inositol-3-phosphate) + ADP + H(+) [RHEA:12709]
  1-octadecanoyl-2-(5Z,8Z,11Z,14Z)-eicosatetraenoyl-sn-glycero-3-phospho-1D-myo-inositol 4,5-bisphosphate + ATP = 1-octadecanoyl-2-(5Z,8Z,11Z,14Z-eicosatetraenoyl)-sn-glycero-3-phospho-(1D-myo-inositol 3,4,5-triphosphate) + ADP + H(+) [RHEA:43396]

Pathway: phosphatidylinositol phosphate biosynthesis (phospholipid metabolism) in Colius striatus.
